Pathway: O-Antigen repeat unit biosynthesis - Photobacterium atrarenae
KEGG pathway pate00542
Organism: Photobacterium atrarenae (Prokaryotes > Bacteria > other Gammaproteobacteria > Photobacterium)
Projected from a reference pathway through KEGG orthologs, so not all of it need apply to this organism.
Only part of this genome's gene assignments is listed here.
Class: Metabolism > Glycan biosynthesis and metabolism

Genes:
- wecA (NNL38_11465): (GenBank) UDP-N-acetylglucosamine--undecaprenyl-phosphate N-acetylglucosaminephosphotransferase [K02851; EC 2.7.8.33, 2.7.8.35]
- wecA (NNL38_11550): (GenBank) UDP-N-acetylglucosamine--undecaprenyl-phosphate N-acetylglucosaminephosphotransferase [K02851; EC 2.7.8.33, 2.7.8.35]
